L-phenylalanine biosynthesis in Paenibacillus beijingensis

Class: Amino-acid biosynthesis. Proteins placed by automatic annotation (unreviewed entries).

Sub-pathway: phenylpyruvate from prephenate
Step 1 of 1: prephenate dehydratase (EC 4.2.1.51). Genes: pheA (VN24_17815, A0A0D5NM50)
  prephenate + H(+) = 3-phenylpyruvate + CO2 + H2O [RHEA:21648]
